Organism: Aspergillus flavus NRRL3357. Proteins placed by automatic annotation (unreviewed entries).

Sub-pathway: isopentenyl diphosphate from (R)-mevalonate
Step 1 of 3: mevalonate kinase (EC 2.7.1.36). Genes: F9C07_4938 (B8N9Q8)
  (R)-mevalonate + ATP = (R)-5-phosphomevalonate + ADP + H(+) [RHEA:17065]
Step 2 of 3: phosphomevalonate kinase (EC 2.7.4.2). Genes: F9C07_12526 (B8NW26)
  (R)-5-phosphomevalonate + ATP = (R)-5-diphosphomevalonate + ADP [RHEA:16341]
Step 3 of 3: diphosphomevalonate decarboxylase (EC 4.1.1.33). Genes: F9C07_5006 (B8N9X6)
  (R)-5-diphosphomevalonate + ATP = isopentenyl diphosphate + ADP + CO2 + phosphate [RHEA:23732]

Not placed at a step:
Other members. Genes: F9C07_2095383 (A0A7U2N150)

Pathway: isopentenyl diphosphate biosynthesis via mevalonate pathway (isoprenoid biosynthesis) in Aspergillus flavus NRRL3357.
